adlupulone and adhumulone biosynthesis in Hypericibacter adhaerens
Subsystem of Hypericibacter-adhaerens (paromita98/RECONSTRUCTION-OF-GENOME-SCALE-METABOLIC-MODEL), a genome-scale metabolic model of Hypericibacter adhaerens. It holds 3 reactions and 3 genes.

1. Acetate:CoA ligase (AMP-forming) (rxn00175_c0), EC 6.2.1.1
   ATP + CoA + Acetate => PPi + H+ + AMP + Acetyl-CoA  (cytosol)
   Genes: NZ_CP042582_1_4419776_4417920 or NZ_CP042582_1_5473348_5471387 or NZ_CP042582_1_5735151_5733220

2. ATP:acetate adenylyltransferase (rxn00226_c0), EC 6.2.1.1
   ATP + Acetate => PPi + Acetyl adenylate  (cytosol)
   Genes: NZ_CP042582_1_4419776_4417920 or NZ_CP042582_1_5473348_5471387 or NZ_CP042582_1_5735151_5733220

3. acetyl adenylate:CoA acetyltransferase (rxn00176_c0), EC 6.2.1.1
   CoA + Acetyl adenylate => H+ + AMP + Acetyl-CoA  (cytosol)
   Genes: NZ_CP042582_1_4419776_4417920 or NZ_CP042582_1_5473348_5471387 or NZ_CP042582_1_5735151_5733220